Fatty acid beta-oxidation in Metallosphaera cuprina Ar-4

Class: Lipid metabolism. Proteins placed by automatic annotation (unreviewed entries).

Other members. Genes: Mcup_1680 (F4G021)
